# Lipid metabolism > glycerolipid biosynthesis > phosphatidylglycerol > phosphatidylglycerophosphate synthase (PGPS)

Organism: Actinidia chinensis
Source: MapMan bin assignment (PLAZA 5.0)

Genes assigned to this bin (2):
- Actinidia13844
- Actinidia29194

Identifier: 5.2.7.2
Parent bin: Lipid metabolism > glycerolipid biosynthesis > phosphatidylglycerol
